Organism: Alkalibacterium olivapovliticus. Proteins placed by automatic annotation (unreviewed entries).

Sub-pathway: L-glutamate 5-semialdehyde from L-glutamate
Step 1 of 2: glutamate 5-kinase (EC 2.7.2.11). Genes: proB (CLV38_11358, A0A2T0W6I2)
  L-glutamate + ATP = L-glutamyl 5-phosphate + ADP [RHEA:14877]
Step 2 of 2: glutamate-5-semialdehyde dehydrogenase (EC 1.2.1.41). Genes: proA (CLV38_11357, A0A2T0W6I0)
  L-glutamate 5-semialdehyde + phosphate + NADP(+) = L-glutamyl 5-phosphate + NADPH + H(+) [RHEA:19541]

Sub-pathway: L-proline from L-glutamate 5-semialdehyde
Step 1 of 1: pyrroline-5-carboxylate reductase (EC 1.5.1.2). Genes: proC (CLV38_11011, A0A2T0W779)
  L-proline + NAD(+) = (S)-1-pyrroline-5-carboxylate + NADH + 2 H(+) [RHEA:14105]
  L-proline + NADP(+) = (S)-1-pyrroline-5-carboxylate + NADPH + 2 H(+) [RHEA:14109]

Pathway: L-proline biosynthesis (amino-acid biosynthesis) in Alkalibacterium olivapovliticus.
